A KEGG organism pathway
Organism: Paenibacillus vortex (Prokaryotes > Bacteria > Bacilli > Paenibacillus)
Derived from the reference map by orthology, which does not show that the pathway is active here.

Reactions
  3-Oxo-OPC8-CoA => OPC6-CoA. OPC6-CoA + Acetyl-CoA <=> CoA + 3-Oxo-OPC8-CoA (R07891, EC 2.3.1.16). Catalysed by acetyl-CoA acyltransferase: PVOR_03525.
  3-Oxo-OPC6-CoA => OPC4-CoA. OPC4-CoA + Acetyl-CoA <=> CoA + 3-Oxo-OPC6-CoA (R07895, EC 2.3.1.16). Catalysed by acetyl-CoA acyltransferase: PVOR_03525.
  3-Oxo-OPC4-CoA => (+)-7-Isojasmonic acid CoA. (+)-7-Isojasmonic acid CoA + Acetyl-CoA <=> CoA + 3-Oxo-OPC4-CoA (R07899, EC 2.3.1.16). Catalysed by acetyl-CoA acyltransferase: PVOR_03525.

The pathway described above: alpha-Linolenic acid metabolism - Paenibacillus vortex
KEGG pathway pvo00592
Class: Metabolism > Lipid metabolism
